Pathway: DNA replication - Pectobacterium cacticida
KEGG pathway pcac03030
Organism: Pectobacterium cacticida (Prokaryotes > Bacteria > Enterobacteria > Pectobacterium)
The steps and any description are KEGG's general ones. This genome's genes are matched to them by orthology.
Class: Genetic Information Processing > Replication and repair

A complex network of interacting proteins and enzymes is required for DNA replication. Generally, DNA replication follows a multistep enzymatic pathway. At the DNA replication fork, a DNA helicase (DnaB or MCM complex) precedes the DNA synthetic machinery and unwinds the duplex parental DNA in cooperation with the SSB or RPA. On the leading strand, replication occurs continuously in a 5 to 3 direction, whereas on the lagging strand, DNA replication occurs discontinuously by synthesis and joining of short Okazaki fragments. In prokaryotes, the leading strand replication apparatus consists of a DNA polymerase (pol III core), a sliding clamp (beta), and a clamp loader (gamma delta complex). The DNA primase (DnaG) is needed to form RNA primers. Normally, during replication of the lagging-strand DNA template, an RNA primer is removed either by an RNase H or by the 5 to 3 exonuclease activity of DNA pol I, and the DNA ligase joins the Okazaki fragments. In eukaryotes, three DNA polymerases (alpha, delta, and epsilon) have been identified. DNA primase forms a permanent complex with DNA polymerase alpha. PCNA and RFC function as a clamp and a clamp loader. FEN 1 and RNase H1 remove the RNA from the Okazaki fragments and DNA ligase I joins the DNA.

Genes:
  OI450_05685: DNA polymerase III subunit theta [K02345; EC 2.7.7.7]
  OI450_10350: DNA polymerase III subunit theta [K02345; EC 2.7.7.7]
  dnaQ (OI450_13610): DNA polymerase III subunit epsilon [K02342; EC 2.7.7.7]
  dnaE (OI450_04190): DNA polymerase III subunit alpha [K02337; EC 2.7.7.7]
  dnaX (OI450_04725): DNA polymerase III subunit gamma/tau [K02343; EC 2.7.7.7]
  holB (OI450_08100): DNA polymerase III subunit delta' [K02341; EC 2.7.7.7]
  holA (OI450_12675): DNA polymerase III subunit delta [K02340; EC 2.7.7.7]
  OI450_03430: DNA polymerase III subunit psi [K02344; EC 2.7.7.7]
  OI450_02625: DNA polymerase III subunit chi [K02339; EC 2.7.7.7]
  dnaN (OI450_00010): DNA polymerase III subunit beta [K02338; EC 2.7.7.7]
  dnaB-PI (OI450_06100): SPI-7-type island replicative DNA helicase [K02314; EC 5.6.2.3]
  dnaB (OI450_14245): replicative DNA helicase [K02314; EC 5.6.2.3]
  dnaG (OI450_03215): DNA primase [K02316; EC 2.7.7.101]
  OI450_06055: single-stranded DNA-binding protein [K03111]
  ssb1 (OI450_14585): single-stranded DNA-binding protein SSB1 [K03111]
  rnhB (OI450_04185): ribonuclease HII [K03470; EC 3.1.26.4]
  polA (OI450_18255): DNA polymerase I [K02335; EC 2.7.7.7]
  ligB (OI450_18165): NAD-dependent DNA ligase LigB [K01972; EC 6.5.1.2]
  ligA (OI450_13880): NAD-dependent DNA ligase LigA [K01972; EC 6.5.1.2]
